Glycerophospholipid metabolism in [Clostridium] clostridioforme 90A6

Class: Membrane lipid metabolism. Proteins placed by automatic annotation (unreviewed entries).

Member: glycerol-3-phosphate dehydrogenase [NAD(P)(+)] (EC 1.1.1.94); glycerol-3-phosphate dehydrogenase (NAD(+)) (EC 1.1.1.8). Genes: gpsA (HMPREF1083_00470, R0BUU9)
  sn-glycerol 3-phosphate + NAD(+) = dihydroxyacetone phosphate + NADH + H(+) [RHEA:11092]
  sn-glycerol 3-phosphate + NADP(+) = dihydroxyacetone phosphate + NADPH + H(+) [RHEA:11096]
